# Enzyme classification > EC_2 transferases > EC_2.6 transferase transferring nitrogenous group

Organism: Petunia axillaris
Source: MapMan bin assignment (PLAZA 5.0)

Genes assigned to this bin (1):
- Peaxi162Scf00021g00192

Identifier: 50.2.6
Parent bin: Enzyme classification > EC_2 transferases
